Protoheme biosynthesis in Aeromonas cavernicola

Class: Porphyrin-containing compound metabolism. Proteins placed by automatic annotation (unreviewed entries).

Sub-pathway: protoheme from protoporphyrin-IX
Step 1 of 1: protoporphyrin ferrochelatase (EC 4.98.1.1); coproporphyrin ferrochelatase (EC 4.99.1.9). Genes: hemH (CUC53_17495, A0A2H9U0G3)
  heme b + 2 H(+) = protoporphyrin IX + Fe(2+) [RHEA:22584]
  Fe-coproporphyrin III + 2 H(+) = coproporphyrin III + Fe(2+) [RHEA:49572]

Not placed at a step:
Other members. Genes: CUC53_11595 (A0A2H9U3R9)
